One subsystem of EMBL GEMs Mycobacterium intermedium DSM 44049, a genome-scale metabolic model of Mycobacterium intermedium DSM 44049: 19 reactions and 19 genes.
The model file names no subsystems; reactions are grouped by the subsystem or pathway that their identifiers have in BiGG, VMH, KEGG or MetaCyc, so a group may be only a fragment of its pathway.

- H2O + (S)-3-Hydroxyisobutyryl-CoA => CoA + H+ + 3-Hydroxy-2-methylpropanoate in the cytosol. 3-hydroxyisobutyryl-CoA hydrolase (EC 3.1.2.4), encoded by WP_069418453.1.
- NAD+ + 3-Hydroxy-2-methylpropanoate => H+ + NADH + (S)-Methylmalonate semialdehyde in the cytosol. 3-hydroxyisobutyrate dehydrogenase (EC 1.1.1.35), encoded by WP_069417567.1.
- H+ + 2 Pyruvate => (S)-2-Acetolactate + CO2 in the cytosol. Acetolactate synthase (EC 2.2.1.6), encoded by WP_069419148.1 or (WP_069418405.1 and WP_069421767.1) or (WP_069421296.1 and WP_069421767.1) or (WP_069421767.1 and WP_069421768.1).
- O2 + 2 Isobutyryl-CoA => 2 H2O + 2 2-Methylprop-2-enoyl-CoA in the cytosol. Acyl CoA dehydrogenase  isobutyryl CoA (EC 1.3.99.2), encoded by WP_069417345.1 or WP_069417350.1.
- (R)-2,3-Dihydroxy-3-methylbutanoate => 3-Methyl-2-oxobutanoate + H2O in the cytosol. Dihydroxy-acid dehydratase (2,3-dihydroxy-3-methylbutanoate) (EC 4.2.1.9), encoded by WP_069419833.1 or WP_069421442.1.
- 3-Methyl-2-oxobutanoate + Acetyl-CoA + H2O => 3-Carboxy-3-hydroxy-4-methylpentanoate + CoA + H+ in the cytosol. 2-isopropylmalate synthase (EC 2.3.3.13), encoded by WP_069417948.1.
- 2-Isopropylmaleate + H2O <=> 3-Carboxy-3-hydroxy-4-methylpentanoate in the cytosol. 2-isopropylmalate hydratase (EC 4.2.1.33), encoded by WP_069421935.1 and WP_069421936.1.
- H2O + NAD+ + L-Valine <=> 3-Methyl-2-oxobutanoate + H+ + NADH + Ammonium in the cytosol. Valine dehydrogenase (EC 1.4.1.23, 1.4.1.9), encoded by WP_069422039.1.
- 2-Oxoglutarate + L-Valine <=> 3-Methyl-2-oxobutanoate + L-Glutamate in the cytosol. Valine transaminase (EC 2.6.1.6), encoded by WP_069420044.1.
- 2-Oxoglutarate + L-Isoleucine <=> (S)-3-Methyl-2-oxopentanoate + L-Glutamate in the cytosol. Isoleucine transaminase (EC 2.6.1.42), encoded by WP_069420044.1.
- 2-Oxoglutarate + L-Leucine <=> 4-Methyl-2-oxopentanoate + L-Glutamate in the cytosol. Leucine transaminase (EC 2.6.1.67), encoded by WP_069420044.1.
- H2O + L-Leucine + NAD+ <=> 4-Methyl-2-oxopentanoate + H+ + NADH + Ammonium in the cytosol. L leucine dehydrogenase (EC 1.4.1.9), encoded by WP_069422039.1.
- 3-Carboxy-2-hydroxy-4-methylpentanoate + NAD+ => 3-Carboxy-4-methyl-2-oxopentanoate + H+ + NADH in the cytosol. 3-isopropylmalate dehydrogenase (EC 1.1.1.85), encoded by WP_069422538.1.
- 3-Carboxy-4-methyl-2-oxopentanoate + H+ => 4-Methyl-2-oxopentanoate + CO2 in the cytosol. 2-Oxo-4-methyl-3-carboxypentanoate decarboxylation (EC 1.1.1.85), spontaneous (no gene).
- 3-Carboxy-2-hydroxy-4-methylpentanoate <=> 2-Isopropylmaleate + H2O in the cytosol. 3-isopropylmalate dehydratase (EC 4.2.1.33), encoded by WP_069421935.1 and WP_069421936.1.
- L-Threonine => 2-Oxobutanoate + Ammonium in the cytosol. L-threonine deaminase (EC 4.3.1.19), encoded by WP_069417065.1.
- 2-Oxobutanoate + H+ + Pyruvate => (S)-2-Aceto-2-hydroxybutanoate + CO2 in the cytosol. 2-aceto-2-hydroxybutanoate synthase (EC 2.2.1.6), encoded by WP_069419148.1.
- (S)-2-Aceto-2-hydroxybutanoate + H+ + NADPH <=> (R)-2,3-Dihydroxy-3-methylpentanoate + NADP+ in the cytosol. Ketol-acid reductoisomerase (2-Acetolactate) (EC 1.1.1.86), encoded by WP_069421766.1.
- (R)-2,3-Dihydroxy-3-methylpentanoate => (S)-3-Methyl-2-oxopentanoate + H2O in the cytosol. Dihydroxy-acid dehydratase (2,3-dihydroxy-3-methylpentanoate) (EC 4.2.1.9), encoded by WP_069419833.1.

Subsystem: Valine, leucine, and isoleucine metabolism